Organism: Catonella morbi ATCC 51271. Proteins placed by automatic annotation (unreviewed entries).

Sub-pathway: carbamoyl phosphate from bicarbonate
Step 1 of 1: carbamoyl-phosphate synthase (glutamine-hydrolyzing) (EC 6.3.5.5). Genes: carA (GCWU0000282_000077, V2ZCN9)
  hydrogencarbonate + L-glutamine + 2 ATP + H2O = carbamoyl phosphate + L-glutamate + 2 ADP + phosphate + 2 H(+) [RHEA:18633]
  L-glutamine + H2O = L-glutamate + NH4(+) [RHEA:15889]
Step 1 of 1: carbamoyl-phosphate synthase (glutamine-hydrolyzing) (EC 6.3.5.5); carbamoyl-phosphate synthase (ammonia) (EC 6.3.4.16). Genes: carB (GCWU0000282_000078, V2YAL1)
  hydrogencarbonate + L-glutamine + 2 ATP + H2O = carbamoyl phosphate + L-glutamate + 2 ADP + phosphate + 2 H(+) [RHEA:18633]
  hydrogencarbonate + NH4(+) + 2 ATP = carbamoyl phosphate + 2 ADP + phosphate + 2 H(+) [RHEA:18029]

Not placed at a step:
Other members. Genes: argR (GCWU0000282_000844, V2XNF0)

Pathway: L-arginine biosynthesis (amino-acid biosynthesis) in Catonella morbi ATCC 51271.
